Oxidoreductases: acting on the CH-CH group of donors (EC 1.3) in the metabolic network seed_Opt85962_1 of Helicobacter pylori (strain ATCC 700392 / 26695) (Campylobacter pylori)

- 4-methyl-trans-hex-2-enoyl-ACP:NAD+ oxidoreductase (A-specific) (rxn05433): NADH + 4-methyl-trans-hex-2-enoyl-ACP => NAD(+) + 4-methyl-hexanoyl-ACP [cytoplasm]. Genes: peg.192. EC 1.3.1.0
- 6-methyl-trans-oct-2-enoyl-ACP:NAD+ oxidoreductase (A-specific) (rxn05434): NADH + 6-methyl-trans-oct-2-enoyl-ACP => NAD(+) + 6-methyl-octanoyl-ACP [cytoplasm]. Genes: peg.192. EC 1.3.1.0
- 8-methyl-trans-dec-2-enoyl-ACP:NAD+ oxidoreductase (A-specific) (rxn05435): NADH + 8-methyl-trans-dec-2-enoyl-ACP => NAD(+) + 8-methyl-decanoyl-ACP [cytoplasm]. Genes: peg.192. EC 1.3.1.0
- 10-methyl-trans-dodec-2-enoyl-ACP:NAD+ oxidoreductase (A-specific) (rxn05436): NADH + 10-methyl-trans-dodec-2-enoyl-ACP => NAD(+) + 10-methyl-dodecanoyl-ACP [cytoplasm]. Genes: peg.192. EC 1.3.1.0
- 12-methyl-trans-tetra-dec-2-enoyl-ACP:NAD+ oxidoreductase (A-specific) (rxn05437): NADH + 12-methyl-trans-tetra-dec-2-enoyl-ACP => NAD(+) + 12-methyl-tetra-decanoyl-ACP [cytoplasm]. Genes: peg.192. EC 1.3.1.0
- 14-methyl-trans-hexa-dec-2-enoyl-ACP:NAD+ oxidoreductase (A-specific) (rxn05438): NADH + 14-methyl-trans-hexa-dec-2-enoyl-ACP => NAD(+) + 14-methyl-hexa-decanoyl-ACP [cytoplasm]. Genes: peg.192. EC 1.3.1.0
- 5-methyl-trans-hex-2-enoyl-ACP:NAD+ oxidoreductase (A-specific) (rxn05439): NADH + 5-methyl-trans-hex-2-enoyl-ACP => NAD(+) + 5-methyl-hexanoyl-ACP [cytoplasm]. Genes: peg.192. EC 1.3.1.0
- 7-methyl-trans-oct-2-enoyl-ACP:NAD+ oxidoreductase (A-specific) (rxn05440): NADH + 7-methyl-trans-oct-2-enoyl-ACP => NAD(+) + 7-methyl-octanoyl-ACP [cytoplasm]. Genes: peg.192. EC 1.3.1.0
- 9-methyl-trans-dec-2-enoyl-ACP:NAD+ oxidoreductase (A-specific) (rxn05441): NADH + 9-methyl-trans-dec-2-enoyl-ACP => NAD(+) + 9-methyl-decanoyl-ACP [cytoplasm]. Genes: peg.192. EC 1.3.1.0
- 11-methyl-trans-dodec-2-enoyl-ACP:NAD+ oxidoreductase (A-specific) (rxn05442): NADH + 11-methyl-trans-dodec-2-enoyl-ACP => NAD(+) + 11-methyl-dodecanoyl-ACP [cytoplasm]. Genes: peg.192. EC 1.3.1.0
- 13-methyl-trans-tetra-dec-2-enoyl-ACP:NAD+ oxidoreductase (A-specific) (rxn05443): NADH + 13-methyl-trans-tetra-dec-2-enoyl-ACP => NAD(+) + 13-methyl-tetra-decanoyl-ACP [cytoplasm]. Genes: peg.192. EC 1.3.1.0
- 15-methyl-trans-hexa-dec-2-enoyl-ACP:NAD+ oxidoreductase (A-specific) (rxn05444): NADH + 15-methyl-trans-hexa-dec-2-enoyl-ACP => NAD(+) + 15-methyl-hexa-decanoyl-ACP [cytoplasm]. Genes: peg.192. EC 1.3.1.0
- 4-methyl-trans-pent-2-enoyl-ACP:NAD+ oxidoreductase (A-specific) (rxn05445): NADH + 4-methyl-trans-pent-2-enoyl-ACP => NAD(+) + 4-methyl-pentanoyl-ACP [cytoplasm]. Genes: peg.192. EC 1.3.1.0
- 6-methyl-trans-hept-2-enoyl-ACP:NAD+ oxidoreductase (A-specific) (rxn05446): NADH + 6-methyl-trans-hept-2-enoyl-ACP => NAD(+) + 6-methyl-heptanoyl-ACP [cytoplasm]. Genes: peg.192. EC 1.3.1.0
- 8-methyl-trans-non-2-enoyl-ACP:NAD+ oxidoreductase (A-specific) (rxn05447): NADH + 8-methyl-trans-non-2-enoyl-ACP => NAD(+) + 8-methyl-nonanoyl-ACP [cytoplasm]. Genes: peg.192. EC 1.3.1.0
- 10-methyl-trans-undec-2-enoyl-ACP:NAD+ oxidoreductase (A-specific) (rxn05448): NADH + 10-methyl-trans-undec-2-enoyl-ACP => NAD(+) + 10-methyl-undecanoyl-ACP [cytoplasm]. Genes: peg.192. EC 1.3.1.0
- 12-methyl-trans-tridec-2-enoyl-ACP:NAD+ oxidoreductase (A-specific) (rxn05449): NADH + 12-methyl-trans-tridec-2-enoyl-ACP => NAD(+) + 12-methyl-tridecanoyl-ACP [cytoplasm]. Genes: peg.192. EC 1.3.1.0
- 14-methyl-trans-pentadec-2-enoyl-ACP:NAD+ oxidoreductase (A-specific) (rxn05450): NADH + 14-methyl-trans-pentadec-2-enoyl-ACP => NAD(+) + 14-methyl-pentadecanoyl-ACP [cytoplasm]. Genes: peg.192. EC 1.3.1.0
- trans-Octodec-2-enoyl-ACP:NAD+ oxidoreductase (A-specific) (rxn05464): NADH + trans-Octodec-2-enoyl-ACP => NAD(+) + Octodecanoyl-ACP [cytoplasm]. Genes: peg.192. EC 1.3.1.0
- Butyryl-[acyl-carrier protein]:malonyl-CoA C-acyltransferase(decarboxylating, oxoacyl- and enoyl-reducing) (rxn05322): NADH + trans-but-2-enoyl-[acp] => NAD(+) + Butyryl-ACP [cytoplasm]. Genes: peg.192. EC 1.3.1.9, 2.3.1.86
- Dodecanoyl-[acyl-carrier protein]:malonyl-CoA C-acyltransferase(decarboxylating, oxoacyl- and enoyl-reducing) (rxn05324): NADH + trans-Dodec-2-enoyl-[acp] => NAD(+) + Dodecanoyl-ACP [cytoplasm]. Genes: peg.192. EC 1.3.1.9, 2.3.1.86
- Hexanoyl-[acyl-carrier protein]:malonyl-CoA C-acyltransferase(decarboxylating, oxoacyl- and enoyl-reducing) (rxn05326): NADH + (2E)-Hexenoyl-[acp] => NAD(+) + Hexanoyl-ACP [cytoplasm]. Genes: peg.192. EC 1.3.1.9, 2.3.1.86
- Octanoyl-[acyl-carrier protein]:malonyl-CoA C-acyltransferase(decarboxylating, oxoacyl- and enoyl-reducing) (rxn05325): NADH + (2E)-Octenoyl-[acp] => NAD(+) + Octanoyl-ACP [cytoplasm]. Genes: peg.192. EC 1.3.1.9, 2.3.1.86
- Decanoyl-[acyl-carrier protein]:malonyl-CoA C-acyltransferase(decarboxylating, oxoacyl- and enoyl-reducing) (rxn05327): NADH + trans-Dec-2-enoyl-[acp] => NAD(+) + Decanoyl-ACP [cytoplasm]. Genes: peg.192. EC 1.3.1.9, 2.3.1.86
- Tetradecanoyl-[acyl-carrier protein]:malonyl-CoA C-acyltransferase(decarboxylating, oxoacyl- and enoyl-reducing) (rxn05323): NADH + (2E)-Tetradecenoyl-[acp] => NAD(+) + myristoyl-[acyl-carrier protein] [cytoplasm]. Genes: peg.192. EC 1.3.1.9, 2.3.1.86
- Hexadecanoyl-[acyl-carrier protein]:malonyl-CoA C-acyltransferase(decarboxylating, oxoacyl- and enoyl-reducing) (rxn05328): NADH + trans-Hexadec-2-enoyl-[acp] => NAD(+) + palmitoyl-[acyl-carrier protein] [cytoplasm]. Genes: peg.192. EC 1.3.1.9
- UDP-N-acetylmuramate:NADP+ oxidoreductase (rxn02285): NADPH + H(+) + UDP-N-acetyl-3-O-(1-carboxyvinyl)-alpha-D-glucosamine => UDP-N-acetyl-alpha-D-muramate + NADP(+) [cytoplasm]. Genes: peg.1405. EC 1.3.1.98
- coproporphyrinogen-III:S-adenosyl-L-methionine oxidoreductase(decarboxylating) (rxn04704): 2 5'-deoxyadenosine + 2 CO2 + protoporphyrinogen IX + 2 L-methionine <=> 2 S-adenosyl-L-methionine + coproporphyrinogen III [cytoplasm]. Genes: peg.657. EC 1.3.98.3
- Succinate:(acceptor) oxidoreductase (rxn00288): FADH2 + 2 H(+) + fumarate <=> FAD + succinate [cytoplasm]. Genes: peg.188 and peg.189. EC 1.3.5.1
- (S)-dihydroorotate:quinone oxidoreductase (rxn08335): ubiquinone-8 + (S)-dihydroorotate => ubiquinol-8 + orotate [cytoplasm]. Genes: peg.998. EC 1.3.5.2
- fumarate reductase complex (i.e. FRD, involved in anaerobic respiration, repressed in aerobic respiration) (rxn09272): ubiquinol-8 + fumarate <=> ubiquinone-8 + succinate [cytoplasm]. Genes: peg.188 and peg.189. EC 1.3.5.1
- dihydroorotic acid (menaquinone-8) (rxn08336): (S)-dihydroorotate + menaquinone-8 => menaquinol-8 + orotate [cytoplasm]. Genes: peg.998. EC 1.3.3.1
- fumarate reductase (rxn08527): menaquinol-8 + fumarate <=> menaquinone-8 + succinate [cytoplasm]. Genes: peg.188 and peg.189. EC 1.3.99.1
- (S)-dihydroorotate:fumarate oxidoreductase (rxn01360): (S)-dihydroorotate + O2 => orotate + H2O2 [cytoplasm]. Genes: peg.998. EC 1.3.98.1
- fumarate reductase (rxn08528): 2-demethylmenaquinone-8 + succinate <=> 2-demethylmenaquinol-8 + fumarate [cytoplasm]. Genes: peg.188 and peg.189. EC 1.3.99.1
